Regulon: Bradi1g45220 targets
Species: Brachypodium distachyon
Database: PlantRegMap
Method: promoter scan with the factor's binding motif, no further support

Genes with the motif in their promoter (598):
Bradi1g27995, Bradi2g42870, Bradi1g23010, Bradi3g01817, Bradi3g38980, Bradi3g14590, Bradi3g55400, Bradi1g78255, Bradi1g64480, Bradi1g66116, Bradi3g15844, Bradi1g58545, Bradi1g18180, Bradi3g40190, Bradi2g52530, Bradi3g46737, Bradi1g58849, Bradi2g55610, Bradi5g22100, Bradi1g09216, Bradi5g18095, Bradi2g24750, Bradi1g51060, Bradi3g44770, Bradi5g21140,
Bradi1g01936, Bradi5g02214, Bradi4g16136, Bradi2g60620, Bradi2g27267, Bradi3g27700, Bradi1g25530, Bradi1g68462, Bradi3g08310, Bradi2g36910, Bradi4g28850, Bradi2g22505, Bradi2g24880, Bradi1g22240, Bradi2g25400, Bradi2g03480, Bradi1g25564, Bradi1g17090, Bradi1g24080, Bradi3g30250, Bradi2g30695, Bradi2g43851, Bradi2g54900, Bradi3g56720, Bradi4g28081,
Bradi1g20100, Bradi2g27390, Bradi3g19850, Bradi1g60440, Bradi1g59720, Bradi1g53650, Bradi1g63829, Bradi3g11512, Bradi4g01320, Bradi4g22090, Bradi1g29340, Bradi3g46790, Bradi2g18970, Bradi1g76314, Bradi5g10342, Bradi3g32140, Bradi1g45170, Bradi2g12320, Bradi1g68502, Bradi1g38889, Bradi2g01570, Bradi2g13560, Bradi1g02338, Bradi4g09306, Bradi1g55492,
Bradi1g74380, Bradi1g03720, Bradi2g59127, Bradi4g20197, Bradi2g02100, Bradi2g22780, Bradi1g34340, Bradi2g25150, Bradi1g66533, Bradi3g00960, Bradi4g45420, Bradi3g44526, Bradi4g21800, Bradi2g41741, Bradi1g50130, Bradi5g08707, Bradi4g34810, Bradi1g16051, Bradi1g27210, Bradi2g20800, Bradi3g16660, Bradi3g21730, Bradi2g09380, Bradi1g69720, Bradi1g45970,
Bradi5g05225, Bradi2g41807, Bradi4g40170, Bradi3g22680, Bradi4g37540, Bradi2g22893, Bradi3g39910, Bradi3g50280, Bradi1g20925, Bradi3g40540, Bradi4g42070, Bradi4g23268, Bradi2g31990, Bradi3g05950, Bradi1g57740, Bradi2g07543, Bradi1g24793, Bradi3g50377, Bradi5g20780, Bradi1g09010, Bradi3g37488, Bradi1g54250, Bradi1g69463, Bradi1g57410, Bradi2g53411,
Bradi3g16827, Bradi5g21630, Bradi5g07666, Bradi2g32410, Bradi3g43454, Bradi1g56780, Bradi3g28003, Bradi2g62587, Bradi4g06700, Bradi3g20796, Bradi2g00443, Bradi1g13580, Bradi3g45643, Bradi2g05070, Bradi3g29380, Bradi1g22940, Bradi1g28670, Bradi3g02806, Bradi4g03215, Bradi1g27040, Bradi4g43816, Bradi1g36630, Bradi5g10440, Bradi2g16840, Bradi1g65410,
Bradi1g76321, Bradi4g11036, Bradi5g21825, Bradi3g29990, Bradi1g63880, Bradi2g62591, Bradi4g17095, Bradi3g60820, Bradi3g14490, Bradi3g27110, Bradi4g22266, Bradi3g37486, Bradi2g33456, Bradi2g48363, Bradi4g02690, Bradi1g58702, Bradi3g00540, Bradi1g60531, Bradi1g22607, Bradi1g49950, Bradi2g08440, Bradi1g65348, Bradi1g51257, Bradi1g30850, Bradi1g17040,
Bradi1g47340, Bradi1g16920, Bradi1g54680, Bradi1g59850, Bradi4g09920, Bradi4g22203, Bradi2g50895, Bradi4g31016, Bradi1g49786, Bradi3g42716, Bradi4g39540, Bradi4g11651, Bradi2g04680, Bradi2g31967, Bradi4g03220, Bradi1g14425, Bradi3g50700, Bradi2g59047, Bradi5g10432, Bradi4g36315, Bradi2g45983, Bradi1g38680, Bradi4g08640, Bradi4g18950, Bradi3g21463,
Bradi2g03108, Bradi2g44864, Bradi4g18363, Bradi4g29436, Bradi1g70460, Bradi2g35700, Bradi3g16820, Bradi3g57342, Bradi1g73870, Bradi3g13450, Bradi1g06861, Bradi2g34687, Bradi2g47520, Bradi2g00740, Bradi1g28710, Bradi4g04993, Bradi4g23610, Bradi1g69370, Bradi4g25342, Bradi2g38615, Bradi4g33174, Bradi4g08647, Bradi4g16920, Bradi3g03150, Bradi3g43330,
Bradi1g57745, Bradi3g10370, Bradi5g08820, Bradi3g53350, Bradi5g01926, Bradi4g38210, Bradi4g07085, Bradi3g36301, Bradi1g52285, Bradi1g29800, Bradi3g34670, Bradi4g17060, Bradi4g28860, Bradi4g28292, Bradi2g59770, Bradi4g18945, Bradi3g45940, Bradi1g58881, Bradi4g41509, Bradi4g41580, Bradi1g76840, Bradi2g11400, Bradi4g04020, Bradi3g53930, Bradi3g43143,
Bradi3g03468, Bradi1g48041, Bradi3g48060, Bradi4g06670, Bradi3g45290, Bradi1g05328, Bradi2g47980, Bradi2g06130, Bradi2g05226, Bradi1g26570, Bradi1g38190, Bradi1g38321, Bradi4g39790, Bradi4g39167, Bradi3g52170, Bradi5g12547, Bradi2g07430, Bradi3g55150, Bradi4g36085, Bradi1g75440, Bradi4g08795, Bradi2g04040, Bradi5g10404, Bradi2g18810, Bradi4g16140,
Bradi4g29310, Bradi2g34110, Bradi3g17322, Bradi2g04690, Bradi1g19090, Bradi3g06687, Bradi4g44870, Bradi1g04597, Bradi1g34087, Bradi3g59577, Bradi2g33200, Bradi5g20300, Bradi2g19730, Bradi3g17770, Bradi3g18040, Bradi3g21360, Bradi2g34460, Bradi4g06360, Bradi4g10260, Bradi3g18520, Bradi1g49497, Bradi2g28680, Bradi4g20741, Bradi5g25767, Bradi1g02260,
Bradi1g11010, Bradi3g13970, Bradi1g07310, Bradi3g34481, Bradi1g69725, Bradi3g35390, Bradi5g12040, Bradi4g13200, Bradi5g07190, Bradi2g39530, Bradi1g51530, Bradi5g18480, Bradi3g35590, Bradi1g50567, Bradi1g71230, Bradi1g33505, Bradi5g12914, Bradi3g43452, Bradi4g31212, Bradi4g41488, Bradi2g45900, Bradi4g06000, Bradi2g32240, Bradi2g03550, Bradi1g60941,
Bradi3g06160, Bradi5g25601, Bradi3g30547, Bradi1g68620, Bradi3g11460, Bradi4g24937, Bradi1g76400, Bradi4g06665, Bradi4g44420, Bradi1g04870, Bradi1g45125, Bradi4g10961, Bradi3g60352, Bradi3g30277, Bradi1g68367, Bradi1g06960, Bradi1g58080, Bradi4g03060, Bradi4g44712, Bradi4g05897, Bradi1g41770, Bradi5g05158, Bradi2g06430, Bradi1g00720, Bradi5g10867,
Bradi2g57945, Bradi3g43470, Bradi4g00486, Bradi4g03961, Bradi4g11725, Bradi5g21820, Bradi4g02700, Bradi2g32792, Bradi3g16270, Bradi2g02990, Bradi3g19338, Bradi4g31003, Bradi1g66527, Bradi4g35780, Bradi5g06187, Bradi2g37130, Bradi5g10896, Bradi1g68910, Bradi4g23880, Bradi4g12120, Bradi1g24483, Bradi5g09300, Bradi1g47626, Bradi2g13823, Bradi4g04495,
Bradi3g44605, Bradi1g32757, Bradi1g73006, Bradi1g68918, Bradi1g59010, Bradi4g25930, Bradi1g57860, Bradi3g21630, Bradi3g03360, Bradi4g26410, Bradi3g28950, Bradi1g28205, Bradi1g44422, Bradi3g27570, Bradi2g27947, Bradi1g38297, Bradi2g19805, Bradi1g52210, Bradi2g11942, Bradi1g42946, Bradi4g03690, Bradi1g71600, Bradi2g09177, Bradi2g42580, Bradi1g45210,
Bradi1g77990, Bradi5g21612, Bradi2g53020, Bradi1g75595, Bradi3g43205, Bradi5g08816, Bradi1g47067, Bradi2g58850, Bradi2g35267, Bradi4g31417, Bradi2g36000, Bradi1g36752, Bradi5g20150, Bradi4g02324, Bradi4g16243, Bradi1g00960, Bradi4g02080, Bradi1g57457, Bradi2g05246, Bradi4g35880, Bradi2g23435, Bradi1g04650, Bradi1g60540, Bradi2g48010, Bradi1g26771,
Bradi1g01900, Bradi2g58830, Bradi4g43650, Bradi4g05856, Bradi3g40390, Bradi5g08372, Bradi2g47510, Bradi3g32510, Bradi5g01280, Bradi3g18100, Bradi4g38200, Bradi3g27753, Bradi3g50320, Bradi1g74279, Bradi4g03680, Bradi4g42890, Bradi1g48286, Bradi1g68200, Bradi2g22230, Bradi3g49050, Bradi3g35510, Bradi5g20040, Bradi3g19477, Bradi2g59802, Bradi2g31250,
Bradi3g17320, Bradi2g51570, Bradi1g51720, Bradi4g40460, Bradi5g11916, Bradi1g51890, Bradi1g16880, Bradi3g61050, Bradi4g09136, Bradi4g28633, Bradi2g47474, Bradi3g39050, Bradi4g02740, Bradi2g03687, Bradi5g19440, Bradi1g71650, Bradi1g32747, Bradi1g76217, Bradi4g33323, Bradi4g33200, Bradi3g27085, Bradi1g46200, Bradi3g07897, Bradi1g52280, Bradi4g13224,
Bradi4g40067, Bradi3g04020, Bradi4g26790, Bradi2g04910, Bradi3g05880, Bradi2g16040, Bradi1g29812, Bradi3g46728, Bradi1g22290, Bradi5g20980, Bradi3g45930, Bradi3g55890, Bradi1g58820, Bradi1g45347, Bradi1g39238, Bradi2g20720, Bradi1g08370, Bradi1g11390, Bradi3g22340, Bradi5g20940, Bradi2g18491, Bradi1g45985, Bradi1g24135, Bradi1g50220, Bradi2g08627,
Bradi2g00510, Bradi2g59180, Bradi4g11373, Bradi3g28390, Bradi1g10660, Bradi4g27376, Bradi3g21450, Bradi3g11583, Bradi2g40000, Bradi2g26490, Bradi4g11500, Bradi1g26744, Bradi3g32910, Bradi5g22205, Bradi1g78210, Bradi4g07955, Bradi5g06447, Bradi5g03632, Bradi5g25620, Bradi1g30400, Bradi4g07820, Bradi2g12010, Bradi1g55876, Bradi1g51710, Bradi1g61930,
Bradi1g52170, Bradi4g44490, Bradi3g45470, Bradi4g10951, Bradi2g35461, Bradi2g30552, Bradi5g21620, Bradi1g00370, Bradi5g08813, Bradi1g18260, Bradi3g17790, Bradi3g29476, Bradi1g52390, Bradi1g47940, Bradi1g47155, Bradi4g41696, Bradi1g29611, Bradi4g15467, Bradi2g43854, Bradi3g37470, Bradi4g01290, Bradi4g30330, Bradi1g42180, Bradi2g36970, Bradi1g07320,
Bradi3g18500, Bradi2g11216, Bradi4g00651, Bradi3g40900, Bradi1g48320, Bradi3g60590, Bradi2g18640, Bradi1g75310, Bradi1g26746, Bradi2g19405, Bradi2g26576, Bradi1g18295, Bradi2g57250, Bradi3g03870, Bradi3g59470, Bradi1g68600, Bradi2g02984, Bradi5g06242, Bradi3g60483, Bradi4g36230, Bradi4g35296, Bradi4g25028, Bradi4g23622, Bradi1g20790, Bradi2g28120,
Bradi3g51040, Bradi1g49960, Bradi2g20230, Bradi5g27467, Bradi1g09700, Bradi4g06910, Bradi1g48173, Bradi3g41630, Bradi5g08853, Bradi1g17430, Bradi2g37940, Bradi3g59030, Bradi3g21230, Bradi2g18530, Bradi5g14520, Bradi1g31690, Bradi3g29087, Bradi4g44077, Bradi2g10160, Bradi4g24655, Bradi1g71948, Bradi1g37307, Bradi3g05590
